Pathway: Phosphatidylinositol signaling system - Rana temporaria (common frog)
KEGG pathway rtem04070
Organism: Rana temporaria (common frog) (Eukaryotes > Animals > Amphibians > Anura)
Genes are placed on KEGG's reference pathway by orthology. The organism may not use every step.
Class: Environmental Information Processing > Signal transduction

Reactions:
1D-myo-Inositol 3-phosphate => myo-Inositol. 1D-myo-Inositol 3-phosphate + H2O <=> myo-Inositol + Orthophosphate (R01187, EC 3.1.3.25). Catalysed by myo-inositol-1(or 4)-monophosphatase: IMPA2 (120940858), IMPA1 (120941204).
myo-Inositol + CDP-diacylglycerol => 1-Phosphatidyl-D-myo-inositol. CDP-diacylglycerol + myo-Inositol <=> CMP + 1-Phosphatidyl-D-myo-inositol (R01802, EC 2.7.8.11). Catalysed by CDP-diacylglycerol--inositol 3-phosphatidyltransferase: CDIPT (120943059).
1-Phosphatidyl-D-myo-inositol => 1,2-Diacyl-sn-glycerol + Inositol 1-phosphate. 1-Phosphatidyl-D-myo-inositol + H2O <=> Inositol 1-phosphate + 1,2-Diacyl-sn-glycerol (R03332, EC 3.1.4.11). Catalysed by phosphatidylinositol phospholipase C, gamma-1: PLCG1 (120918704), 120939772; phosphatidylinositol phospholipase C, delta: PLCD3 (120919448), PLCD1 (120940129), PLCD4 (120944217); phosphatidylinositol phospholipase C, beta: PLCB3 (120917603), PLCB2 (120920645), PLCB1 (120938043), PLCB4 (120938046); phosphatidylinositol phospholipase C, gamma-2: PLCG2 (120917948); phosphatidylinositol phospholipase C, epsilon: PLCE1 (120947128); phosphatidylinositol phospholipase C, zeta: PLCZ1 (120930504).
Inositol 1-phosphate => myo-Inositol. Inositol 1-phosphate + H2O <=> myo-Inositol + Orthophosphate (R01185, EC 3.1.3.25). Catalysed by myo-inositol-1(or 4)-monophosphatase: IMPA2, IMPA1.
1,2-Diacyl-sn-glycerol => Phosphatidate. ATP + 1,2-Diacyl-sn-glycerol <=> ADP + Phosphatidate (R02240, EC 2.7.1.107). Catalysed by diacylglycerol kinase (ATP): 120917125, DGKE (120918859), DGKA (120929524), DGKH (120929649), DGKI (120932881), DGKD (120936502), DGKB (120939856), DGKQ (120947019).
Phosphatidate => CDP-diacylglycerol. CTP + Phosphatidate <=> Diphosphate + CDP-diacylglycerol (R01799, EC 2.7.7.41). Catalysed by phosphatidate cytidylyltransferase: CDS1 (120915731), CDS2 (120932989).
1-Phosphatidyl-D-myo-inositol => 1-Phosphatidyl-1D-myo-inositol 4-phosphate. ATP + 1-Phosphatidyl-D-myo-inositol <=> ADP + 1-Phosphatidyl-1D-myo-inositol 4-phosphate (R03361, EC 2.7.1.67). Catalysed by phosphatidylinositol 4-kinase A: PI4KA (120936251); phosphatidylinositol 4-kinase type 2: PI4K2B (120915167), PI4K2A (120946653); phosphatidylinositol 4-kinase B: PI4KB (120920617).
1-Phosphatidyl-1D-myo-inositol 4-phosphate => 1-Phosphatidyl-D-myo-inositol 4,5-bisphosphate. ATP + 1-Phosphatidyl-1D-myo-inositol 4-phosphate <=> ADP + 1-Phosphatidyl-D-myo-inositol 4,5-bisphosphate (R03469, EC 2.7.1.68). Catalysed by 1-phosphatidylinositol-4-phosphate 5-kinase: PIP5K1C (120910543), PIP5K1A (120920620), PIP5K1B (120943556).
1-Phosphatidyl-D-myo-inositol 4,5-bisphosphate => D-myo-Inositol 1,4,5-trisphosphate + 1,2-Diacyl-sn-glycerol. 1-Phosphatidyl-D-myo-inositol 4,5-bisphosphate + H2O <=> D-myo-Inositol 1,4,5-trisphosphate + 1,2-Diacyl-sn-glycerol (R03435, EC 3.1.4.11). Catalysed by phosphatidylinositol phospholipase C, gamma-1: PLCG1, 120939772; phosphatidylinositol phospholipase C, delta: PLCD3, PLCD1, PLCD4; phosphatidylinositol phospholipase C, beta: PLCB3, PLCB2, PLCB1, PLCB4; phosphatidylinositol phospholipase C, gamma-2: PLCG2; phosphatidylinositol phospholipase C, epsilon: PLCE1; phosphatidylinositol phospholipase C, zeta: PLCZ1.
D-myo-Inositol 1,4,5-trisphosphate => 1D-myo-Inositol 1,4-bisphosphate. D-myo-Inositol 1,4,5-trisphosphate + H2O <=> 1D-myo-Inositol 1,4-bisphosphate + Orthophosphate (R03394, EC 3.1.3.56). Catalysed by inositol polyphosphate 5-phosphatase INPP5A: INPP5A (120946720).
1D-myo-Inositol 1,4-bisphosphate => myo-Inositol 4-phosphate. 1D-myo-Inositol 1,3,4-trisphosphate + H2O <=> D-myo-Inositol 3,4-bisphosphate + Orthophosphate (R03427, EC 3.1.3.57). Catalysed by inositol polyphosphate 1-phosphatase: INPP1 (120943702).
myo-Inositol 4-phosphate => myo-Inositol. myo-Inositol 4-phosphate + H2O <=> myo-Inositol + Orthophosphate (R01186, EC 3.1.3.25). Catalysed by myo-inositol-1(or 4)-monophosphatase: IMPA2, IMPA1.
D-myo-Inositol 1,4,5-trisphosphate => 1D-myo-Inositol 1,3,4,5-tetrakisphosphate. ATP + D-myo-Inositol 1,4,5-trisphosphate <=> ADP + 1D-myo-Inositol 1,3,4,5-tetrakisphosphate (R03433, EC 2.7.1.127). Catalysed by 1D-myo-inositol-triphosphate 3-kinase: ITPKC (120913308), 120920442, ITPKB (120937828).
1D-myo-Inositol 1,3,4,5-tetrakisphosphate => 1D-myo-Inositol 1,3,4-trisphosphate. 1D-myo-Inositol 1,3,4,5-tetrakisphosphate + H2O <=> 1D-myo-Inositol 1,3,4-trisphosphate + Orthophosphate (R03430, EC 3.1.3.56). Catalysed by inositol polyphosphate 5-phosphatase INPP5A: INPP5A.
1D-myo-Inositol 1,3,4-trisphosphate => D-myo-Inositol 3,4-bisphosphate. 1D-myo-Inositol 1,4-bisphosphate + H2O <=> myo-Inositol 4-phosphate + Orthophosphate (R03393, EC 3.1.3.57). Catalysed by inositol polyphosphate 1-phosphatase: INPP1.
1D-myo-Inositol 1,3,4-trisphosphate => 1D-myo-Inositol 1,3,4,6-tetrakisphosphate. ATP + 1D-myo-Inositol 1,3,4-trisphosphate <=> ADP + 1D-myo-Inositol 1,3,4,6-tetrakisphosphate (R03429, EC 2.7.1.159). Catalysed by inositol-1,3,4-trisphosphate 5/6-kinase / inositol-tetrakisphosphate 1-kinase: 120913422, ITPK1 (120921043).
1D-myo-Inositol 1,3,4,6-tetrakisphosphate => 1D-myo-Inositol 1,3,4,5,6-pentakisphosphate. ATP + 1D-myo-Inositol 1,3,4,6-tetrakisphosphate <=> ADP + 1D-myo-Inositol 1,3,4,5,6-pentakisphosphate (R03478, EC 2.7.1.140). Catalysed by inositol-polyphosphate multikinase: IPMK (120947089).
1D-myo-Inositol 1,3,4,5,6-pentakisphosphate => Phytic acid. Phytic acid + ADP <=> 1D-myo-Inositol 1,3,4,5,6-pentakisphosphate + ATP (R05202, EC 2.7.1.158). Catalysed by inositol-pentakisphosphate 2-kinase: IPPK (120946169).
Phytic acid => 1-Diphosinositol pentakisphosphate. ATP + Phytic acid <=> ADP + 1-Diphosinositol pentakisphosphate (R05799, EC 2.7.4.24). Catalysed by inositol-hexakisphosphate/diphosphoinositol-pentakisphosphate 1-kinase: PPIP5K1 (120931257), PPIP5K2 (120931460).
1-Diphosinositol pentakisphosphate => 1D-myo-Inositol 1,5-bis(diphosphate) 2,3,4,6-tetrakisphosphate. ATP + 1-Diphosinositol pentakisphosphate <=> ADP + 1D-myo-Inositol 1,5-bis(diphosphate) 2,3,4,6-tetrakisphosphate (R10548, EC 2.7.4.21). Catalysed by inositol-hexakisphosphate 5-kinase: IP6K1 (120944990), IP6K2 (120945076).
Phytic acid => 5-PP-InsP5. ATP + Phytic acid <=> ADP + 5-PP-InsP5 (R09087, EC 2.7.4.21). Catalysed by inositol-hexakisphosphate 5-kinase: IP6K1, IP6K2.
5-PP-InsP5 => 1D-myo-Inositol 1,5-bis(diphosphate) 2,3,4,6-tetrakisphosphate. ATP + 5-PP-InsP5 <=> ADP + 1D-myo-Inositol 1,5-bis(diphosphate) 2,3,4,6-tetrakisphosphate (R08964, EC 2.7.4.24). Catalysed by inositol-hexakisphosphate/diphosphoinositol-pentakisphosphate 1-kinase: PPIP5K1, PPIP5K2.
1D-myo-Inositol 1,3,4-trisphosphate => D-myo-Inositol 1,3-bisphosphate. 1D-myo-Inositol 1,3,4-trisphosphate + H2O <=> D-myo-Inositol 1,3-bisphosphate + Orthophosphate (R10950, EC 3.1.3.66). Catalysed by inositol polyphosphate-4-phosphatase: INPP4B (120919307), INPP4A (120926427).
D-myo-Inositol 1,3-bisphosphate => Inositol 1-phosphate. D-myo-Inositol 1,3-bisphosphate + H2O <=> Inositol 1-phosphate + Orthophosphate (R03330, EC 3.1.3.64). Catalysed by myotubularin: MTM1 (120913669).
1D-myo-Inositol 1,3,4,5-tetrakisphosphate => 1D-myo-Inositol 1,3,4,5,6-pentakisphosphate. ATP + 1D-myo-Inositol 1,3,4,5-tetrakisphosphate <=> ADP + 1D-myo-Inositol 1,3,4,5,6-pentakisphosphate (R10953, EC 2.7.1.151). Catalysed by inositol-polyphosphate multikinase: IPMK.
D-myo-Inositol 1,4,5-trisphosphate => 1D-myo-Inositol 1,4,5,6-tetrakisphosphate. ATP + D-myo-Inositol 1,4,5-trisphosphate <=> ADP + 1D-myo-Inositol 1,4,5,6-tetrakisphosphate (R05800, EC 2.7.1.151). Catalysed by inositol-polyphosphate multikinase: IPMK.
1D-myo-Inositol 1,4,5,6-tetrakisphosphate => 1D-myo-Inositol 1,3,4,5,6-pentakisphosphate. ATP + 1D-myo-Inositol 1,4,5,6-tetrakisphosphate <=> ADP + 1D-myo-Inositol 1,3,4,5,6-pentakisphosphate (R05801, EC 2.7.1.151). Catalysed by inositol-polyphosphate multikinase: IPMK.
1-Phosphatidyl-D-myo-inositol 4,5-bisphosphate => 1-Phosphatidyl-1D-myo-inositol 4-phosphate. 1-Phosphatidyl-D-myo-inositol 4,5-bisphosphate + H2O <=> 1-Phosphatidyl-1D-myo-inositol 4-phosphate + Orthophosphate (R04404, EC 3.1.3.36). Catalysed by inositol polyphosphate 5-phosphatase INPP5B/F: OCRL (120914628), INPP5B (120926907); inositol polyphosphate 5-phosphatase INPP5E: INPP5E (120913837); synaptojanin: SYNJ1 (120927897), SYNJ2 (120937601).
1-Phosphatidyl-1D-myo-inositol 4-phosphate => 1-Phosphatidyl-1D-myo-inositol 3,4-bisphosphate. ATP + 1-Phosphatidyl-1D-myo-inositol 4-phosphate <=> ADP + 1-Phosphatidyl-1D-myo-inositol 3,4-bisphosphate (R05795, EC 2.7.1.154). Catalysed by phosphatidylinositol-4-phosphate 3-kinase: PIK3C2A (120921978), PIK3C2B (120928434), PIK3C2G (120932788); phosphoinositide-3-kinase regulatory subunit alpha/beta/delta: PIK3R2 (120916053), 120923203, PIK3R1 (120928855).
1-Phosphatidyl-1D-myo-inositol 3,4-bisphosphate => 1-Phosphatidyl-1D-myo-inositol 3-phosphate. D-myo-Inositol 3,4-bisphosphate + H2O <=> 1D-myo-Inositol 3-phosphate + Orthophosphate (R04372, EC 3.1.3.66). Catalysed by inositol polyphosphate-4-phosphatase: INPP4B, INPP4A.
1-Phosphatidyl-1D-myo-inositol 3-phosphate => 1-Phosphatidyl-D-myo-inositol. 1-Phosphatidyl-1D-myo-inositol 3-phosphate + H2O <=> 1-Phosphatidyl-D-myo-inositol + Orthophosphate (R03363, EC 3.1.3.64, 3.1.3.67). Catalysed by myotubularin: MTM1; phosphatidylinositol-3,4,5-trisphosphate 3-phosphatase and dual-specificity protein phosphatase PTEN: PTEN (120947094).
1-Phosphatidyl-D-myo-inositol => 1-Phosphatidyl-1D-myo-inositol 3-phosphate. ATP + 1-Phosphatidyl-D-myo-inositol <=> ADP + 1-Phosphatidyl-1D-myo-inositol 3-phosphate (R03362, EC 2.7.1.137, 2.7.1.154). Catalysed by phosphatidylinositol 3-kinase: PIK3C3 (120926316); phosphatidylinositol-4-phosphate 3-kinase: PIK3C2A, PIK3C2B, PIK3C2G; phosphoinositide-3-kinase regulatory subunit alpha/beta/delta: PIK3R2, 120923203, PIK3R1.
1-Phosphatidyl-1D-myo-inositol 3-phosphate => 1-Phosphatidyl-1D-myo-inositol 3,5-bisphosphate. ATP + 1-Phosphatidyl-1D-myo-inositol 3-phosphate <=> ADP + 1-Phosphatidyl-1D-myo-inositol 3,5-bisphosphate (R05802, EC 2.7.1.150). Catalysed by 1-phosphatidylinositol-3-phosphate 5-kinase: 120943775.
1-Phosphatidyl-1D-myo-inositol 3,5-bisphosphate => 1-Phosphatidyl-1D-myo-inositol 5-phosphate. 1-Phosphatidyl-1D-myo-inositol 3,5-bisphosphate + H2O <=> 1-Phosphatidyl-1D-myo-inositol 5-phosphate + Orthophosphate (R10928, EC 3.1.3.95). Catalysed by myotubularin: MTM1; myotubularin-related protein 1/2: MTMR1 (120913670), MTMR2 (120929009); myotubularin-related protein 3/4: MTMR4 (120927539), MTMR3 (120939549); myotubularin-related protein 6/7/8: MTMR8 (120913765), MTMR7 (120922171), MTMR6 (120929218); myotubularin-related protein 14: MTMR14 (120945149).
1-Phosphatidyl-1D-myo-inositol 5-phosphate => 1-Phosphatidyl-D-myo-inositol 4,5-bisphosphate. ATP + 1-Phosphatidyl-1D-myo-inositol 5-phosphate <=> ADP + 1-Phosphatidyl-D-myo-inositol 4,5-bisphosphate (R05803, EC 2.7.1.149). Catalysed by 1-phosphatidylinositol-5-phosphate 4-kinase: PIP4K2B (120918312), PIP4K2C (120929459), PIP4K2A (120940003).
1-Phosphatidyl-D-myo-inositol 4,5-bisphosphate => Phosphatidylinositol-3,4,5-trisphosphate. ATP + 1-Phosphatidyl-D-myo-inositol 4,5-bisphosphate <=> ADP + Phosphatidylinositol-3,4,5-trisphosphate (R04545, EC 2.7.1.153). Catalysed by phosphatidylinositol-4,5-bisphosphate 3-kinase catalytic subunit alpha/beta/delta: PIK3CD (120915689), PIK3CB (120936566), PIK3CA (120936771); phosphoinositide-3-kinase regulatory subunit alpha/beta/delta: PIK3R2, 120923203, PIK3R1.
Phosphatidylinositol-3,4,5-trisphosphate => 1-Phosphatidyl-D-myo-inositol 4,5-bisphosphate. Phosphatidylinositol-3,4,5-trisphosphate + H2O <=> 1-Phosphatidyl-D-myo-inositol 4,5-bisphosphate + Orthophosphate (R04513, EC 3.1.3.67). Catalysed by phosphatidylinositol-3,4,5-trisphosphate 3-phosphatase and dual-specificity protein phosphatase PTEN: PTEN.
1-Phosphatidyl-D-myo-inositol 4,5-bisphosphate => 1-Phosphatidyl-1D-myo-inositol 5-phosphate. 1-Phosphatidyl-D-myo-inositol 4,5-bisphosphate + H2O <=> 1-Phosphatidyl-1D-myo-inositol 5-phosphate + Orthophosphate (R08981, EC 3.1.3.78). Catalysed by phosphatidylinositol-4,5-bisphosphate 4-phosphatase: PIP4P1 (120940082), PIP4P2 (120941297).
Phosphatidylinositol-3,4,5-trisphosphate => 1-Phosphatidyl-1D-myo-inositol 3,4-bisphosphate. Phosphatidylinositol-3,4,5-trisphosphate + H2O <=> 1-Phosphatidyl-1D-myo-inositol 3,4-bisphosphate + Orthophosphate (R09827, EC 3.1.3.36, 3.1.3.86). Catalysed by inositol polyphosphate 5-phosphatase INPP5B/F: OCRL, INPP5B; phosphatidylinositol-3,4,5-trisphosphate 5-phosphatase 1: INPP5D (120936512); phosphatidylinositol-3,4,5-trisphosphate 5-phosphatase 2: INPPL1 (120921538), 120921942; inositol polyphosphate 5-phosphatase INPP5E: INPP5E; synaptojanin: SYNJ1, SYNJ2.
1-Phosphatidyl-1D-myo-inositol 3,4-bisphosphate => 1-Phosphatidyl-1D-myo-inositol 4-phosphate. 1-Phosphatidyl-1D-myo-inositol 3,4-bisphosphate + H2O <=> 1-Phosphatidyl-1D-myo-inositol 4-phosphate + Orthophosphate (R06875, EC 3.1.3.64). Catalysed by myotubularin: MTM1.
1-Phosphatidyl-1D-myo-inositol 4-phosphate => 1,2-Diacyl-sn-glycerol + 1D-myo-Inositol 1,4-bisphosphate. 1-Phosphatidyl-1D-myo-inositol 4-phosphate + H2O <=> 1D-myo-Inositol 1,4-bisphosphate + 1,2-Diacyl-sn-glycerol (R10952, EC 3.1.4.11). Catalysed by phosphatidylinositol phospholipase C, gamma-1: PLCG1, 120939772; phosphatidylinositol phospholipase C, delta: PLCD3, PLCD1, PLCD4; phosphatidylinositol phospholipase C, beta: PLCB3, PLCB2, PLCB1, PLCB4; phosphatidylinositol phospholipase C, gamma-2: PLCG2; phosphatidylinositol phospholipase C, epsilon: PLCE1; phosphatidylinositol phospholipase C, zeta: PLCZ1.
1-Phosphatidyl-1D-myo-inositol 4-phosphate => 1-Phosphatidyl-D-myo-inositol. 1-Phosphatidyl-1D-myo-inositol 4-phosphate + H2O <=> 1-Phosphatidyl-D-myo-inositol + Orthophosphate (R11680, EC 3.1.3.-). Catalysed by phosphatidylinositol 4-phosphatase: SACM1L (120940474); phosphatidylinositol 4-phosphatase: INPP5F (120946775).
1-Phosphatidyl-D-myo-inositol => 1-Phosphatidyl-1D-myo-inositol 5-phosphate. ATP + 1-Phosphatidyl-D-myo-inositol <=> ADP + 1-Phosphatidyl-1D-myo-inositol 5-phosphate (R10951, EC 2.7.1.150). Catalysed by 1-phosphatidylinositol-3-phosphate 5-kinase: 120943775.

Other genes on the map:
CALM1 (120920596): calmodulin-1 [K02183]
CALML4 (120930273): calmodulin-like protein 4 isoform X1 [K02183]
120935469: calmodulin-like [K02183]
120937981: neo-calmodulin-like isoform X1 [K02183]
120937982: calmodulin-like [K02183]
120937983: calmodulin-1 [K02183]
PRKCA (120919232): protein kinase C alpha type [K02677; EC 2.7.11.13]
ITPR1 (120944895): inositol 1,4,5-trisphosphate receptor type 1 isoform X1 [K04958]
ITPR2 (120932834): inositol 1,4,5-trisphosphate receptor type 2 isoform X1 [K04959]
ITPR3 (120928318): LOW QUALITY PROTEIN: inositol 1,4,5-trisphosphate receptor type 3 [K04960]
BPNT2 (120941015): Golgi-resident adenosine 3',5'-bisphosphate 3'-phosphatase [K15759; EC 3.1.3.7]
PRKCB (120943296): protein kinase C beta type isoform X1 [K19662; EC 2.7.11.13]
PRKCG (120915291): protein kinase C gamma type [K19663; EC 2.7.11.13]
